MapMan bin: Cell wall organisation > pectin > rhamnogalacturonan I > modification and degradation > rhamnogalacturonan-I O-acetyltransferase (TBL)
Species: Vanilla planifolia
Database: MapMan bin assignment (PLAZA 5.0)
Identifier: 21.3.2.2.2
Parent bin: Cell wall organisation > pectin > rhamnogalacturonan I > modification and degradation

Genes assigned to this bin (1):
- HPP92_017204
